UDP-alpha-D-glucuronate biosynthesis in Tyrannus savana

Class: Nucleotide-sugar biosynthesis. Proteins placed by automatic annotation (unreviewed entries).

Sub-pathway: UDP-alpha-D-glucuronate from UDP-alpha-D-glucose
Step 1 of 1: UDP-glucose 6-dehydrogenase (EC 1.1.1.22). Genes: Ugdh (TYRSAV_R08035, A0A7L0X544)
  UDP-alpha-D-glucose + 2 NAD(+) + H2O = UDP-alpha-D-glucuronate + 2 NADH + 3 H(+) [RHEA:23596]
